A KEGG organism pathway
Organism: Parageobacillus caldoxylosilyticus (Prokaryotes > Bacteria > Bacilli > Parageobacillus)
The steps and any description are KEGG's general ones. This genome's genes are matched to them by orthology.

## Interactions and regulation (reference wiring, genes placed by orthology)
* beta-Lactam antibiotics inhibits ponA, pbpF_2 and pbpF_1.
* beta-Lactam antibiotics indirectly activates oppA group (oppA, dppE, oppB, dppB_2, oppC, dppC_2, oppD_2, oppD_5, oppF_2, oppF_5).
* oppA group indirectly activates ybbD.

## Genes
* ybbD (BV455_00358): putative lipoprotein YbbD precursor [K01207; EC 3.2.1.52]
* pbpF_2 (BV455_02531): penicillin-binding protein 1B [K03693]
* ponA (BV455_03246): Penicillin-binding protein 1A/1B [K05366; EC 2.4.99.28, 3.4.16.4]
* oppF_2 (BV455_00985): oligopeptide transport system ATP-binding protein [K10823]
* oppF_5 (BV455_03629): oligopeptide transport system ATP-binding protein [K10823]
* pbpF_1 (BV455_00105): Penicillin-binding protein 1F [K12555; EC 2.4.99.28, 3.4.16.4]
* oppA (BV455_00989): oligopeptide transport system substrate-binding protein [K15580]
* dppE (BV455_03630): oligopeptide transport system substrate-binding protein [K15580]
* oppB (BV455_00988): oligopeptide transport system permease protein [K15581]
* dppB_2 (BV455_03626): oligopeptide transport system permease protein [K15581]
* oppC (BV455_00987): oligopeptide transport system permease protein [K15582]
* dppC_2 (BV455_03627): oligopeptide transport system permease protein [K15582]
* oppD_2 (BV455_00986): oligopeptide transport system ATP-binding protein [K15583]
* oppD_5 (BV455_03628): oligopeptide transport system ATP-binding protein [K15583]

Name of this pathway: beta-Lactam resistance - Parageobacillus caldoxylosilyticus
KEGG pathway pcal01501
Class: Human Diseases > Drug resistance: antimicrobial

The beta-lactam antibiotics are the most widely used group of antibiotics, which exert their effect by interfering with the structural crosslinking of peptidoglycans in bacterial cell walls. Over the past decades, a rapid increase in the number of beta-lactam-resistant clinical isolates is observed. Bacterial resistance to beta-lactam antibiotics can be achieved by any of the following strategies: producing inactivating enzymes called beta-lactamases, altering the beta-lactam targets of penicillin-binding proteins (PBPs), reducing transport of beta-lactams into the periplasmic space via changes in porins, and using the mechanisms for exclusion of beta-lactams by way of efflux pumps. Resistance may result from intrinsic properties of organisms, through gene mutations, and through plasmid- and transposon-specified genes.
